Ethylbenzene degradation in Marinobacter sp. BSs20148
Subsystem of Path2Models BMID000000142229, a genome-scale metabolic model of Marinobacter sp. BSs20148. It holds 1 reaction and 1 gene.
The model assigns no subsystems; reactions are grouped by the KEGG pathway of their KEGG reaction, so a group may be only a fragment of its pathway. Arrows are two-way because the pipeline did not curate directions.

1. R05440 (MNXR16109_i), EC 1.14.12.-
   H(+) + NADH(2-) + ethylbenzene + dioxygen <-> cis-1,2-dihydro-3-ethylcatechol + NAD(+)  (intracellular)
   Genes: MRBBS_1310